Multi-process regulation > phosphatidylinositol and inositol phosphate system > biosynthesis > phosphatidylinositol kinase activities > phosphatidylinositol 4-kinase activities > phosphatidylinositol 4-kinase (PI4K-beta)
Oryza sativa Kitaake, MapMan bin assignment (PLAZA 5.0)

Identifier: 27.5.1.4.2.2
Parent bin: Multi-process regulation > phosphatidylinositol and inositol phosphate system > biosynthesis > phosphatidylinositol kinase activities > phosphatidylinositol 4-kinase activities

Genes assigned to this bin (1):
- OsKitaake11g070600
